MapMan bin: Multi-process regulation > phosphatidylinositol and inositol phosphate system > biosynthesis > inositol phosphate kinase activities
Species: Secale cereale
Database: MapMan bin assignment (PLAZA 5.0)
Identifier: 27.5.1.5
Parent bin: Multi-process regulation > phosphatidylinositol and inositol phosphate system > biosynthesis
Child terms with annotated genes: Multi-process regulation > phosphatidylinositol and inositol phosphate system > biosynthesis > inositol phosphate kinase activities > inositol pentakisphosphate kinase (IPK1) (1); Multi-process regulation > phosphatidylinositol and inositol phosphate system > biosynthesis > inositol phosphate kinase activities > inositol polyphosphate multikinase (IPK2) (1); Multi-process regulation > phosphatidylinositol and inositol phosphate system > biosynthesis > inositol phosphate kinase activities > inositol polyphosphate kinase (ITPK) (7); Multi-process regulation > phosphatidylinositol and inositol phosphate system > biosynthesis > inositol phosphate kinase activities > inositol trisphosphate kinase (ITPK4) (1); Multi-process regulation > phosphatidylinositol and inositol phosphate system > biosynthesis > inositol phosphate kinase activities > bifunctional inositol pyrophosphate kinase and phosphatase (VIP) (2)

Multi-process regulation > phosphatidylinositol and inositol phosphate system > biosynthesis > inositol phosphate kinase activities > inositol pentakisphosphate kinase (IPK1) (1):
- GWHGASIY011303

Multi-process regulation > phosphatidylinositol and inositol phosphate system > biosynthesis > inositol phosphate kinase activities > inositol polyphosphate multikinase (IPK2) (1):
GWHGASIY040783

Multi-process regulation > phosphatidylinositol and inositol phosphate system > biosynthesis > inositol phosphate kinase activities > inositol polyphosphate kinase (ITPK) (7):
GWHGASIY002412, GWHGASIY021228, GWHGASIY018475, GWHGASIY018484, GWHGASIY021150, GWHGASIY001849, GWHGASIY038264

Multi-process regulation > phosphatidylinositol and inositol phosphate system > biosynthesis > inositol phosphate kinase activities > inositol trisphosphate kinase (ITPK4) (1):
GWHGASIY027300

Multi-process regulation > phosphatidylinositol and inositol phosphate system > biosynthesis > inositol phosphate kinase activities > bifunctional inositol pyrophosphate kinase and phosphatase (VIP) (2):
- GWHGASIY016172
- GWHGASIY018291
